Target: Kif26a
Organism: Mus musculus (translated from human by orthology)
Evidence: text mining, prediction, high-throughput screens or automatic expansion of pathway diagrams; not curated as such by hand
Identifier: Q52KG5
Protein name: Kinesin-like protein KIF26A

Text-mined or predicted regulation:
1. Transcription factors without a cited paper, each regulates transcription of Kif26a: Ctcf, Egr1, Esr1, Ets1, Foxa1, Stat1, Tfap2c [PAZAR, DoRothEA confidence D]; Nr2f1, Zfp273, Zfp457, Zfp58, Zfp595, Zfp708, Zfp738, Zfp85, Znf592, Znf728 [ReMap, DoRothEA confidence D]